# Acarbose and validamycin biosynthesis - Novilysobacter luteus
KEGG pathway llz00525
Organism: Novilysobacter luteus (Prokaryotes > Bacteria > other Gammaproteobacteria > Novilysobacter)
Derived from the reference map by orthology, which does not show that the pathway is active here.
Class: Metabolism > Biosynthesis of other secondary metabolites

Reactions
D-Glucose 1-phosphate => dTDP-glucose. dTTP + D-Glucose 1-phosphate <=> Diphosphate + dTDP-glucose (R02328, EC 2.7.7.24). Catalysed by glucose-1-phosphate thymidylyltransferase: rfbA (LYB30171_00865).
dTDP-glucose => dTDP-4-oxo-6-deoxy-D-glucose. dTDP-glucose <=> dTDP-4-oxo-6-deoxy-D-glucose + H2O (R06513, EC 4.2.1.46). Catalysed by dTDP-glucose 4,6-dehydratase: rffG (LYB30171_00864).
